Organism: Tripterygium wilfordii
Source: MapMan bin assignment (PLAZA 5.0)

Genes assigned to this bin (2):
- TWI36G1126
- TWI36G0819

MapMan bin: Amino acid metabolism > degradation > arginine > urease
Identifier: 4.2.1.2
Parent bin: Amino acid metabolism > degradation > arginine
